MapMan bin: Cell cycle organisation > organellar DNA replication > DNA recombination > recombination mediator (RAD52)
Species: Oryza sativa Kitaake
Database: MapMan bin assignment (PLAZA 5.0)
Identifier: 13.5.7.2
Parent bin: Cell cycle organisation > organellar DNA replication > DNA recombination

Genes assigned to this bin (3):
- OsKitaake01g419800
- OsKitaake03g416900
- OsKitaake09g162000
